EMBL GEMs Phycicoccus dokdonensis DSM 22329: Valine, leucine and isoleucine degradation
Organism: Phycicoccus dokdonensis DSM 22329
4 reactions and 2 genes.
The model file names no subsystems; reactions are grouped by the subsystem or pathway that their identifiers have in BiGG, VMH, KEGG or MetaCyc, so a group may be only a fragment of its pathway.

1. 3-hydroxyacyl-CoA dehydratase (3-hydroxyisobutyryl-CoA) (mitochondria) (ECOAH12), EC 4.2.1.17
   H2O + 2-Methylprop-2-enoyl-CoA → (S)-3-Hydroxyisobutyryl-CoA  (cytosol)

2. 2 Methylprop 2 enoyl CoA  2 Methylbut 2 enoyl CoA (ECOAH9ir), EC 4.2.1.17
   H2O + Trans-2-Methylbut-2-enoyl-CoA ⇌ (S)-3-Hydroxy-2-methylbutyryl-CoA  (cytosol)
   Genes: WP_091784197.1

3. 3 hydroxyacyl CoA dehydrogenase  2 Methylacetoacetyl CoA (HACD9), EC 1.1.1.35
   NAD+ + (S)-3-Hydroxy-2-methylbutyryl-CoA ⇌ H+ + NADH + 2-Methyl-3-acetoacetyl-CoA  (cytosol)

4. 2-Methylacetyl-CoA thiolase (MACCOAT), EC 2.3.1.9
   CoA + 2-Methyl-3-acetoacetyl-CoA → Acetyl-CoA + Propanoyl-CoA  (cytosol)
   Genes: WP_091785251.1

Genes: WP_091784197.1, WP_091785251.1